EMBL GEMs Hydrogenovibrio halophilus DSM 15072, a genome-scale metabolic model of Hydrogenovibrio halophilus DSM 15072: subsystems with one or two reactions
The model file names no subsystems; reactions are grouped by the subsystem or pathway that their identifiers have in BiGG, VMH, KEGG or MetaCyc, so a group may be only a fragment of its pathway.

Nucleotides and nucleic acids
- H2O + 3'-AMP => Adenosine + Phosphate in the cytosol. 3  nucleotidase  3  AMP (EC 3.1.3.6), encoded by WP_019894028.1.
- ATP + Deoxycytidine => ADP + DCMP + H+ in the cytosol. Deoxycytidine kinase (EC 2.7.1.145, 2.7.1.213, 2.7.1.74), no gene assigned.

Urea cycle and metabolism of amino groups
- 4-Aminobutanal + H2O + Nicotinamide adenine dinucleotide phosphate => 4-Aminobutanoate + 2 H+ + Nicotinamide adenine dinucleotide phosphate - reduced in the cytosol. 4-Aminobutyraldehyde:NAD+ oxidoreductase (EC 1.2.1.3), encoded by WP_033422859.1.

Aminosugars metabolism
- N-Acetyl-D-glucosamine 6-phosphate <=> N-Acetyl-D-glucosamine 1-phosphate in the cytosol. Phosphoacetylglucosamine mutase (EC 5.4.2.3), no gene assigned.

Thiamine metabolism
- 5-amino-1-(5-phospho-D-ribosyl)imidazole + 2 H+ => 4-Amino-5-hydroxymethyl-2-methylpyrimidine + Glycolaldehyde + Phosphate in the cytosol. 4 amino 5 hydroxymethyl 2 methylpyrimidine synthetase, no gene assigned.

IMP Biosynthesis
- 5-amino-1-(5-phospho-D-ribosyl)imidazole + CO2 <=> 5-amino-1-(5-phospho-D-ribosyl)imidazole-4-carboxylate + H+ in the cytosol. Phosphoribosylaminoimidazole carboxylase (EC 4.1.1.21), encoded by WP_019895813.1 and WP_028485390.1.

Stickland Reaction
- 2-Oxoglutarate + D-Alanine <=> D-Glutamate + Pyruvate in the cytosol. D-alanine transaminase (EC 2.6.1.21), encoded by WP_019894389.1.

Glycerolipid metabolism
- D-Glyceraldehyde + H+ + Nicotinamide adenine dinucleotide phosphate - reduced => Glycerol + Nicotinamide adenine dinucleotide phosphate in the cytosol. Alcohol dehydrogenase  glycerol  NADP (EC 1.1.1.72), encoded by WP_019896124.1.
- D-Glyceraldehyde + H2O + Nicotinamide adenine dinucleotide => (R)-Glycerate + 2 H+ + Nicotinamide adenine dinucleotide - reduced in the cytosol. D-Glyceraldehyde dehydrogenase (EC 1.2.1.3), encoded by WP_033422859.1.

1 2 Propanediol Catabolism
- H+ + Nicotinamide adenine dinucleotide - reduced + Propanal <=> Nicotinamide adenine dinucleotide + 1-Propanol in the cytosol. Alcohol dehydrogenase Propanal (EC 1.1.1.202), encoded by WP_019894892.1.

Purine metabolism
- Allantoin [extracellular space] + H+ [extracellular space] <=> Allantoin [cytosol] + H+ [cytosol]. Allantoin transport in via proton symport, no gene assigned.
- ATP + Deoxyadenosine => ADP + DAMP + H+ in the cytosol. Deoxyadenosine kinase (EC 2.7.1.76), no gene assigned.

Cellulose Metabolism
- Phosphate + Cellobiose <=> D-Glucose 1-phosphate + D-Glucose in the cytosol. Cellobiose phosphorylase (EC 2.4.1.20), no gene assigned.

Membrane bioenergetics
- 4 H+ [cytosol] + 0.5 O2 [cytosol] + Menaquinol 7 [cytosol] => H2O [cytosol] + 4 H+ [extracellular space] + Menaquinone 7 [cytosol]. Menauinol oxidase  72 protons, no gene assigned.
- H+ + Nicotinamide adenine dinucleotide - reduced + Menaquinone 7 => Nicotinamide adenine dinucleotide + Menaquinol 7 in the cytosol. NADH dehydrogenase  Menaquinone 7  no proton, encoded by WP_019896283.1.

Riboflavin metabolism
- GTP + 3 H2O => Formate + 2 H+ + Diphosphate + 2 5 Diamino 6 hydroxy 4 5 phosphoribosylamino pyrimidine in the cytosol. GTP cyclohydrolase II, encoded by WP_019894219.1.
- H+ + H2O + 2 5 Diamino 6 hydroxy 4 5 phosphoribosylamino pyrimidine => 5-Amino-6-(5'-phosphoribosylamino)uracil + Ammonium in the cytosol. Diaminohydroxyphosphoribosylaminopyrimidine deaminase, encoded by WP_019894221.1.

Polyprenyl Metabolism
- Farnesyl diphosphate + 7 Isopentenyl diphosphate => 7 Diphosphate + All trans Decaprenyl diphosphate in the cytosol. Decaprenyl synthase (EC 2.5.1.91), encoded by WP_028485486.1.
- Isopentenyl diphosphate + All trans Decaprenyl diphosphate => Diphosphate + Undecaprenyl diphosphate in the cytosol. Undecaprenyl-diphosphate synthase, encoded by WP_028485486.1.

Fatty acid activation
- ATP + Coenzyme A + Octadecenoate (n-C18:1) => AMP + Octadecenoyl-CoA (n-C18:1CoA) + Diphosphate in the cytosol. Fatty acid  CoA ligase  octadecenoate, no gene assigned.

Fatty Acid Metabolism
- ATP + 9 Coenzyme A + 7 Flavin adenine dinucleotide oxidized + 8 H2O + 8 Nicotinamide adenine dinucleotide + Octadecenoate (n-C18:1) => 9 Acetyl-CoA + AMP + 7 Flavin adenine dinucleotide reduced + 8 H+ + 8 Nicotinamide adenine dinucleotide - reduced + Diphosphate in the cytosol. FAO10, no gene assigned.
- ATP + 9 Coenzyme A + 8 Flavin adenine dinucleotide oxidized + 8 H2O + 8 Nicotinamide adenine dinucleotide + Octadecanoate (n-C18:0) => 9 Acetyl-CoA + AMP + 8 Flavin adenine dinucleotide reduced + 8 H+ + 8 Nicotinamide adenine dinucleotide - reduced + Diphosphate in the cytosol. Fatty acid oxidation (octadecanoate), no gene assigned.

Fructose and mannose metabolism
- D-Fructose 1-phosphate <=> Dihydroxyacetone phosphate + D-Glyceraldehyde in the cytosol. D Fructose 1 phosphate D glyceraldehyde 3 phosphate lyase (EC 4.1.2.13), encoded by WP_019894862.1.
- GTP + H+ + D-Mannose 1-phosphate => GDP-D-mannose + Diphosphate in the cytosol. Mannose 1 phosphate guanylyltransferase (EC 2.7.7.13), encoded by WP_033422818.1 or WP_033423151.1.

Carbohydrates and related molecules
- H2O + Formamide => Formate + Ammonium in the cytosol. FORAMD (EC 3.5.1.49), no gene assigned.
- 2-Methylcitrate <=> Methylisocitrate in the cytosol. Methyl cis aconitase, no gene assigned.

Respiratory chain
- Nicotinamide adenine dinucleotide phosphate + Reduced ferredoxin <=> H+ + Nicotinamide adenine dinucleotide phosphate - reduced + Oxidized ferredoxin in the cytosol. FRDO (EC 1.18.1.2), no gene assigned.
- D-Lactate + Menaquinone 6 => Pyruvate + Menaquinol 6 in the cytosol. LDH D1, encoded by WP_019895663.1.

Glyoxylate and dicarboxylate metabolism
- Glyoxylate + H2O + Nicotinamide adenine dinucleotide => 2 H+ + Nicotinamide adenine dinucleotide - reduced + Oxalate in the cytosol. Glyoxylate oxidase, encoded by WP_033422859.1.
- Glyoxylate + H2O + O2 => H+ + Hydrogen peroxide + Oxalate in the cytosol. Glyoxylate dehydrogenase (EC 1.2.3.5), encoded by WP_019896052.1.

Butanoate metabolism
- CO2 + H2O <=> H+ + Bicarbonate in the cytosol. HCO3 equilibration reaction (EC 4.2.1.1), encoded by WP_019895616.1 (can also be spontaneous).

Amino acids and related molecules
- L-Glutamate + 3-(Imidazol-4-yl)-2-oxopropyl phosphate => 2-Oxoglutarate + H+ + L-Histidinol phosphate in the cytosol. Histidinol phosphate transaminase (EC 2.6.1.9), encoded by WP_019896324.1.

Channel-type facilitator
- Potassium [cytosol] + H+ [extracellular space] => H+ [cytosol] + Potassium [extracellular space]. Potassium transport out via proton antiport, encoded by WP_019895072.1 or WP_019895074.1 or WP_019895076.1 or WP_019895077.1.

Inositol phosphate metabolism
- D-Glucose 6-phosphate => 1D-myo-Inositol 1-phosphate in the cytosol. Myo Inositol 1 phosphate synthase (EC 5.5.1.4), encoded by WP_019895085.1.

Other
- H+ + Ammonia <=> Ammonium in the cytosol. Ammomnium proton dissociation, spontaneous (no gene).

Biomass and maintenance functions
- ATP + H2O => ADP + H+ + Phosphate in the cytosol. Nucleoside-triphosphatase (ATP) (EC 3.6.4.9), encoded by WP_019894129.1 or WP_019895669.1 or WP_028485429.1.
- ATP + H2O => ADP + H+ + Phosphate in the cytosol. ATP maintenance requirement (EC 3.6.1.15, 3.6.1.3, 3.6.1.5), spontaneous (no gene).

Nitrite metabolism
- Nitrate + Reduced thioredoxin => H2O + Nitrite + Oxidized thioredoxin in the cytosol. NTRARz, encoded by WP_096777471.1.

Aromatic Acid Breakdown
- Phenylacetic acid [extracellular space] <=> Phenylacetic acid [periplasm]. Phenylacetic acid transport via outer membrane porin, encoded by WP_019894113.1.

Gluconeogenesis
- H+ + Pyruvate + Lipoamide => CO2 + S-Acetyldihydrolipoamide in the cytosol. Pyruvate dehydrogenase (lipoamide) (EC 1.2.4.1), encoded by WP_019895902.1.
- Coenzyme A + S-Acetyldihydrolipoamide <=> Acetyl-CoA + Dihydrolipoamide in the cytosol. Pyruvate dehydrogenase (dihydrolipoamide) reversible (EC 2.3.1.12), encoded by WP_019895903.1.

Respiration
- ATP + Diphosphate => ADP + Inorganic triphosphate in the cytosol. Polyphosphate kinase, encoded by WP_019894531.1 or WP_019895795.1.
- ATP + Phosphate => ADP + Diphosphate in the cytosol. Polyphosphate kinase, encoded by WP_019895795.1.

Putative Transporters
- H+ [extracellular space] + Phenylpropanoate [extracellular space] <=> H+ [cytosol] + Phenylpropanoate [cytosol]. 3-phenylpropionate transport via proton symport, reversible, encoded by WP_019896128.1.

Calvin cycle/Pentose phosphate pathway
- ATP + D-Ribulose 5-phosphate => ADP + H+ + D-Ribulose 1,5-bisphosphate in the cytosol. Phosphoribulokinase (EC 2.7.1.19), encoded by WP_019895162.1.

Vitamin B6 metabolism
- O2 + Pyridoxine => Hydrogen peroxide + Pyridoxal in the cytosol. Pyridoxine oxidase (EC 1.4.3.5), encoded by WP_019895474.1.

Pyridoxine Metabolism
- 2 Hydrogen peroxide + Pyridoxamine => 2 H2O + Ammonium + 0.5 O2 + Pyridoxal in the cytosol. Pyridoxal oxidase (EC 1.4.3.5), encoded by WP_019895474.1.

Alternate Carbon source
- H2O + Raffinose => D-Fructose + Melibiose in the periplasm. Raffinose hydrolase (EC 3.2.1.26), no gene assigned.

Carbon fixation
- O2 + D-Ribulose 1,5-bisphosphate => 2-Phosphoglycolate + 3-Phospho-D-glycerate + 2 H+ in the cytosol. Ribulose-bisphosphate carboxylase (EC 4.1.1.39), encoded by WP_019894479.1 and WP_028485359.1.

Pentose and glucuronate interconversions
- ATP + D-Ribulose => ADP + H+ + D-Ribulose 5-phosphate in the cytosol. RBK Dr (EC 2.7.1.16, 2.7.1.47), no gene assigned.

Central Metabolism
- CO2 + H2O + D-Ribulose 1,5-bisphosphate => 2 3-Phospho-D-glycerate + 2 H+ in the cytosol. Ribulose-bisphosphate carboxylase (EC 4.1.1.39), encoded by WP_019895620.1 or (WP_019894479.1 and WP_028485359.1).

Glycogen and sucrose metabolism
- D-Fructose 6-phosphate + UDPglucose => H+ + Sucrose 6-phosphate + UDP in the cytosol. Sucrose phosphate synthase (EC 2.4.1.14), encoded by WP_019895576.1.
- H2O + Sucrose 6-phosphate => Phosphate + Sucrose in the cytosol. Sucrose-phosphate phosphatase (EC 3.1.3.24), encoded by WP_019895577.1.

Alanine, aspartate and glutamate metabolism
- Pyruvate + L-Serine <=> L-Alanine + Hydroxypyruvate in the cytosol. Serine-pyruvate aminotransferase (EC 2.6.1.51), no gene assigned.

Phosphate and sulfur
- 4 H+ + 3 Nicotinamide adenine dinucleotide phosphate - reduced + Sulfite => 3 H2O + Hydrogen sulfide + 3 Nicotinamide adenine dinucleotide phosphate in the cytosol. Sulfite reductase  NADPH2 (EC 1.8.1.2), encoded by WP_019895662.1.

Cofactor and Prosthetic Group Metabolism
- Hydrogen peroxide + Reduced thioredoxin => 2 H2O + Oxidized thioredoxin in the cytosol. Hydrogen peroxide reductase (thioredoxin) (EC 1.11.1.16), encoded by (WP_019894989.1 and WP_019895988.1) or (WP_019895988.1 and WP_019896170.1).

Tryptophan metabolism
- 2-Oxoglutarate + L-Tryptophan <=> L-Glutamate + Indolepyruvate in the cytosol. Tryptophan transaminase (EC 2.6.1.27), encoded by WP_019896416.1.

Aromatic Compounds Degradation, Toluene Pathway
- H+ + Nicotinamide adenine dinucleotide - reduced + O2 + Toluene => H2O + Nicotinamide adenine dinucleotide + Benzyl alcohol in the cytosol. Toluene monooxygenase  pWW0 (EC 1.14.13, 1.14.13.), no gene assigned.